Fatty acid synthesis in Bifidobacterium adolescentis ERR2221193
Subsystem of AGORA2 Bifidobacterium adolescentis ERR2221193, a genome-scale metabolic model of Bifidobacterium adolescentis ERR2221193, version 2.01. It holds 103 reactions and 16 genes.

1. 10-methyl-undecanoyl-ACPmalonyl-[acyl-carrier-protein] C-acyltransferase (decarboxylating), EC 2.3.1.41
   10-methyl-undecanoyl-ACP + H+ + Malonyl-[acyl-carrier protein] -> 12-methyl-3-oxo-tridecanoyl-ACP + acyl carrier protein + CO2  (cytosol)
   Genes: (ERR2221193.contigs.RAST.CDS.444 or ERR2221193.contigs.RAST.CDS.897) and unknown gene
   MetaNetX MNXR47572

2. 12-methyl-3-oxo-tridecanoyl-ACPNADP+ oxidoreductase, EC 1.1.1.100
   12-methyl-3-oxo-tridecanoyl-ACP + H+ + NADPH <-> 12-methyl-3-hydroxy-tridecanoyl-ACP + NADP+  (cytosol)
   Genes: ERR2221193.contigs.RAST.CDS.76 or ERR2221193.contigs.RAST.CDS.725 or ERR2221193.contigs.RAST.CDS.143 or ERR2221193.contigs.RAST.CDS.2678 or ERR2221193.contigs.RAST.CDS.443 or ERR2221193.contigs.RAST.CDS.839
   MetaNetX MNXR27700

3. 12-methyl-tridecanoyl-ACPmalonyl-[acyl-carrier-protein] C-acyltransferase (decarboxylating), EC 2.3.1.41
   12-methyl-tridecanoyl-ACP + H+ + Malonyl-[acyl-carrier protein] -> 14-methyl-3-oxo-pentadecanoyl-ACP + acyl carrier protein + CO2  (cytosol)
   Genes: unknown gene and (ERR2221193.contigs.RAST.CDS.897 or ERR2221193.contigs.RAST.CDS.444)
   MetaNetX MNXR47573

4. 14-methyl-3-oxo-pentadecanoyl-ACPNADP+ oxidoreductase, EC 1.1.1.100
   14-methyl-3-oxo-pentadecanoyl-ACP + H+ + NADPH <-> 14-methyl-3-hydroxy-pentadecanoyl-ACP + NADP+  (cytosol)
   Genes: ERR2221193.contigs.RAST.CDS.2678 or ERR2221193.contigs.RAST.CDS.443 or ERR2221193.contigs.RAST.CDS.839 or ERR2221193.contigs.RAST.CDS.76 or ERR2221193.contigs.RAST.CDS.143 or ERR2221193.contigs.RAST.CDS.725
   MetaNetX MNXR27704

5. 2-methylpropionyl-ACPmalonyl-[acyl-carrier-protein] C-acyltransferase (decarboxylating), EC 2.3.1.41
   2-methylpropionyl-ACP,isobutyryl-ACP + H+ + Malonyl-[acyl-carrier protein] -> 4-methyl-3-oxo-pentanoyl-ACP + acyl carrier protein + CO2  (cytosol)
   Genes: unknown gene and (ERR2221193.contigs.RAST.CDS.897 or ERR2221193.contigs.RAST.CDS.444)
   MetaNetX MNXR47568

6. 4-methyl-3-oxo-pentanoyl-ACPNADP+ oxidoreductase, EC 1.1.1.100
   4-methyl-3-oxo-pentanoyl-ACP + H+ + NADPH <-> 4-methyl-3-hydroxy-pentanoyl-ACP + NADP+  (cytosol)
   Genes: ERR2221193.contigs.RAST.CDS.143 or ERR2221193.contigs.RAST.CDS.725 or ERR2221193.contigs.RAST.CDS.76 or ERR2221193.contigs.RAST.CDS.839 or ERR2221193.contigs.RAST.CDS.2678 or ERR2221193.contigs.RAST.CDS.443
   MetaNetX MNXR27684

7. 3-methylbutanoyl-ACPmalonyl-[acyl-carrier-protein] C-acyltransferase (decarboxylating), EC 2.3.1.41
   3-methylbutanoyl-ACP,isovaleryl-ACP + H+ + Malonyl-[acyl-carrier protein] -> 5-methyl-3-oxo-hexanoyl-ACP + acyl carrier protein + CO2  (cytosol)
   Genes: (ERR2221193.contigs.RAST.CDS.897 or ERR2221193.contigs.RAST.CDS.444) and unknown gene
   MetaNetX MNXR47561

8. 5-methyl-3-oxo-hexanoyl-ACPNADP+ oxidoreductase, EC 1.1.1.100
   5-methyl-3-oxo-hexanoyl-ACP + H+ + NADPH <-> 5-methyl-3-hydroxy-hexanoyl-ACP + NADP+  (cytosol)
   Genes: ERR2221193.contigs.RAST.CDS.443 or ERR2221193.contigs.RAST.CDS.2678 or ERR2221193.contigs.RAST.CDS.839 or ERR2221193.contigs.RAST.CDS.143 or ERR2221193.contigs.RAST.CDS.725 or ERR2221193.contigs.RAST.CDS.76
   MetaNetX MNXR27659

9. 5-methyl-3-hydroxy-hexanoyl-ACP hydro-lyase, EC 4.2.1.59
   5-methyl-3-hydroxy-hexanoyl-ACP -> 5-methyl-trans-hex-2-enoyl-ACP + H2O  (cytosol)
   MetaNetX MNXR27660

10. 5mthex2eACP[c][e]:nad[c]P+ oxidoreductase (A-specific), EC 1.3.1.10
   5-methyl-trans-hex-2-enoyl-ACP + H+ + NADPH -> 5-methyl-hexanoyl-ACP + NADP+  (cytosol)
   MetaNetX MNXR27661

11. 5-methyl-hexanoyl-ACPmalonyl-[acyl-carrier-protein] C-acyltransferase (decarboxylating), EC 2.3.1.41
   5-methyl-hexanoyl-ACP + H+ + Malonyl-[acyl-carrier protein] -> 7-methyl-3-oxo-octanoyl-ACP + acyl carrier protein + CO2  (cytosol)
   Genes: unknown gene and (ERR2221193.contigs.RAST.CDS.444 or ERR2221193.contigs.RAST.CDS.897)
   MetaNetX MNXR47562

12. 7-methyl-3-oxo-octanoyl-ACPNADP+ oxidoreductase, EC 1.1.1.100
   7-methyl-3-oxo-octanoyl-ACP + H+ + NADPH <-> 7-methyl-3-hydroxy-octanoyl-ACP + NADP+  (cytosol)
   Genes: ERR2221193.contigs.RAST.CDS.76 or ERR2221193.contigs.RAST.CDS.143 or ERR2221193.contigs.RAST.CDS.725 or ERR2221193.contigs.RAST.CDS.2678 or ERR2221193.contigs.RAST.CDS.443 or ERR2221193.contigs.RAST.CDS.839
   MetaNetX MNXR27663

13. 7-methyl-3-hydroxy-octanoyl-ACP hydro-lyase, EC 4.2.1.59
   7-methyl-3-hydroxy-octanoyl-ACP -> 7-methyl-trans-oct-2-enoyl-ACP + H2O  (cytosol)
   MetaNetX MNXR27664

14. 7mtoct2eACP[c][e]:nad[c]P+ oxidoreductase (A-specific), EC 1.3.1.10
   7-methyl-trans-oct-2-enoyl-ACP + H+ + NADPH -> 7-methyl-octanoyl-ACP + NADP+  (cytosol)
   MetaNetX MNXR27665

15. 7-methyl-octanoyl-ACPmalonyl-[acyl-carrier-protein] C-acyltransferase (decarboxylating), EC 2.3.1.41
   7-methyl-octanoyl-ACP + H+ + Malonyl-[acyl-carrier protein] -> 9-methyl-3-oxo-decanoyl-ACP + acyl carrier protein + CO2  (cytosol)
   Genes: unknown gene and (ERR2221193.contigs.RAST.CDS.897 or ERR2221193.contigs.RAST.CDS.444)
   MetaNetX MNXR47563

16. 9-methyl-3-oxo-decanoyl-ACPNADP+ oxidoreductase, EC 1.1.1.100
   9-methyl-3-oxo-decanoyl-ACP + H+ + NADPH <-> 9-methyl-3-hydroxy-decanoyl-ACP + NADP+  (cytosol)
   Genes: ERR2221193.contigs.RAST.CDS.76 or ERR2221193.contigs.RAST.CDS.143 or ERR2221193.contigs.RAST.CDS.725 or ERR2221193.contigs.RAST.CDS.839 or ERR2221193.contigs.RAST.CDS.2678 or ERR2221193.contigs.RAST.CDS.443
   MetaNetX MNXR27667

17. 9-methyl-3-hydroxy-decanoyl-ACP hydro-lyase, EC 4.2.1.59
   9-methyl-3-hydroxy-decanoyl-ACP -> 9-methyl-trans-dec-2-enoyl-ACP + H2O  (cytosol)
   MetaNetX MNXR27668

18. 9-methyl-trans-dec-2-enoyl-ACPNAD+ oxidoreductase (A-specific), EC 1.3.1.9
   9-methyl-trans-dec-2-enoyl-ACP + H+ + NADH -> 9-methyl-decanoyl-ACP + NAD+  (cytosol)
   MetaNetX MNXR27715

19. 9-methyl-decanoyl-ACPmalonyl-[acyl-carrier-protein] C-acyltransferase (decarboxylating), EC 2.3.1.41
   9-methyl-decanoyl-ACP + H+ + Malonyl-[acyl-carrier protein] -> 11-methyl-3-oxo-dodecanoyl-ACP + acyl carrier protein + CO2  (cytosol)
   Genes: (ERR2221193.contigs.RAST.CDS.444 or ERR2221193.contigs.RAST.CDS.897) and unknown gene
   MetaNetX MNXR47564

20. 11-methyl-3-oxo-dodecanoyl-ACPNADP+ oxidoreductase, EC 1.1.1.100
   11-methyl-3-oxo-dodecanoyl-ACP + H+ + NADPH <-> 11-methyl-3-hydroxy-dodecanoyl-ACP + NADP+  (cytosol)
   Genes: ERR2221193.contigs.RAST.CDS.143 or ERR2221193.contigs.RAST.CDS.725 or ERR2221193.contigs.RAST.CDS.76 or ERR2221193.contigs.RAST.CDS.2678 or ERR2221193.contigs.RAST.CDS.839 or ERR2221193.contigs.RAST.CDS.443
   MetaNetX MNXR27671

21. 11-methyl-3-hydroxy-dodecanoyl-ACP hydro-lyase, EC 4.2.1.59
   11-methyl-3-hydroxy-dodecanoyl-ACP -> 11-methyl-trans-dodec-2-enoyl-ACP + H2O  (cytosol)
   MetaNetX MNXR27672

22. 11-methyl-trans-dodec-2-enoyl-ACPNAD+ oxidoreductase (A-specific), EC 1.3.1.9
   11-methyl-trans-dodec-2-enoyl-ACP + H+ + NADH -> 11-methyl-dodecanoyl-ACP + NAD+  (cytosol)
   MetaNetX MNXR27716

23. 11-methyl-dodecanoyl-ACPmalonyl-[acyl-carrier-protein] C-acyltransferase (decarboxylating), EC 2.3.1.41
   11-methyl-dodecanoyl-ACP + H+ + Malonyl-[acyl-carrier protein] -> 13-methyl-3-oxo-tetra-decanoyl-ACP + acyl carrier protein + CO2  (cytosol)
   Genes: unknown gene and (ERR2221193.contigs.RAST.CDS.897 or ERR2221193.contigs.RAST.CDS.444)
   MetaNetX MNXR47565

24. 13-methyl-3-oxo-tetra-decanoyl-ACPNADP+ oxidoreductase, EC 1.1.1.100
   13-methyl-3-oxo-tetra-decanoyl-ACP + H+ + NADPH <-> 13-methyl-3-hydroxy-tetra-decanoyl-ACP + NADP+  (cytosol)
   Genes: ERR2221193.contigs.RAST.CDS.143 or ERR2221193.contigs.RAST.CDS.725 or ERR2221193.contigs.RAST.CDS.76 or ERR2221193.contigs.RAST.CDS.839 or ERR2221193.contigs.RAST.CDS.2678 or ERR2221193.contigs.RAST.CDS.443
   MetaNetX MNXR27675

25. 13-methyl-3-hydroxy-tetra-decanoyl-ACP hydro-lyase, EC 4.2.1.59
   13-methyl-3-hydroxy-tetra-decanoyl-ACP -> 13-methyl-trans-tetra-dec-2-enoyl-ACP + H2O  (cytosol)
   MetaNetX MNXR27676

26. 13-methyl-trans-tetra-dec-2-enoyl-ACPNAD+ oxidoreductase (A-specific), EC 1.3.1.9
   13-methyl-trans-tetra-dec-2-enoyl-ACP + H+ + NADH -> 13-methyl-tetra-decanoyl-ACP + NAD+  (cytosol)
   MetaNetX MNXR27717

27. 13-methyl-tetra-decanoyl-ACPmalonyl-[acyl-carrier-protein] C-acyltransferase (decarboxylating), EC 2.3.1.41
   13-methyl-tetra-decanoyl-ACP + H+ + Malonyl-[acyl-carrier protein] -> 15-methyl-3-oxo-hexa-decanoyl-ACP + acyl carrier protein + CO2  (cytosol)
   Genes: (ERR2221193.contigs.RAST.CDS.897 or ERR2221193.contigs.RAST.CDS.444) and unknown gene
   MetaNetX MNXR47566

28. 15-methyl-3-oxo-hexa-decanoyl-ACPNADP+ oxidoreductase, EC 1.1.1.100
   15-methyl-3-oxo-hexa-decanoyl-ACP + H+ + NADPH <-> 15-methyl-3-hydroxy-hexa-decanoyl-ACP + NADP+  (cytosol)
   Genes: ERR2221193.contigs.RAST.CDS.2678 or ERR2221193.contigs.RAST.CDS.443 or ERR2221193.contigs.RAST.CDS.839 or ERR2221193.contigs.RAST.CDS.76 or ERR2221193.contigs.RAST.CDS.143 or ERR2221193.contigs.RAST.CDS.725
   MetaNetX MNXR27679

29. 15-methyl-3-hydroxy-hexa-decanoyl-ACP hydro-lyase, EC 4.2.1.59
   15-methyl-3-hydroxy-hexa-decanoyl-ACP -> 15-methyl-trans-hexa-dec-2-enoyl-ACP + H2O  (cytosol)
   MetaNetX MNXR27680

30. 15mtpalm2eACP[c][e]:nad[c]P+ oxidoreductase (A-specific), EC 1.3.1.10
   15-methyl-trans-hexa-dec-2-enoyl-ACP + H+ + NADPH -> 15-methyl-hexa-decanoyl-ACP + NADP+  (cytosol)
   MetaNetX MNXR27681

31. 4-methyl-3-oxo-hexanoyl-ACPmalonyl-[acyl-carrier-protein] C-acyltransferase (decarboxylating), EC 2.3.1.41
   2-methylbutanoyl-ACP,2-methylbutyryl-ACP + H+ + Malonyl-[acyl-carrier protein] -> 4-methyl-3-oxo-hexanoyl-ACP + acyl carrier protein + CO2  (cytosol)
   Genes: unknown gene and (ERR2221193.contigs.RAST.CDS.897 or ERR2221193.contigs.RAST.CDS.444)
   MetaNetX MNXR47554

32. 4-methyl-3-oxo-hexanoyl-ACPNADP+ oxidoreductase, EC 1.1.1.100
   4-methyl-3-oxo-hexanoyl-ACP + H+ + NADPH <-> 4-methyl-3-hydroxy-hexanoyl-ACP + NADP+  (cytosol)
   Genes: ERR2221193.contigs.RAST.CDS.725 or ERR2221193.contigs.RAST.CDS.143 or ERR2221193.contigs.RAST.CDS.76 or ERR2221193.contigs.RAST.CDS.2678 or ERR2221193.contigs.RAST.CDS.839 or ERR2221193.contigs.RAST.CDS.443
   MetaNetX MNXR27634

33. 4-methyl-3-hydroxy-hexanoyl-ACP hydro-lyase, EC 4.2.1.59
   4-methyl-3-hydroxy-hexanoyl-ACP -> 4-methyl-trans-hex-2-enoyl-ACP + H2O  (cytosol)
   MetaNetX MNXR27635

34. 4mthex2eACP[c][e]:nad[c]P+ oxidoreductase (A-specific), EC 1.3.1.10
   4-methyl-trans-hex-2-enoyl-ACP + H+ + NADPH -> 4-methyl-hexanoyl-ACP + NADP+  (cytosol)
   MetaNetX MNXR27636

35. 4-methyl-hexanoyl-ACPmalonyl-[acyl-carrier-protein] C-acyltransferase (decarboxylating), EC 2.3.1.41
   4-methyl-hexanoyl-ACP + H+ + Malonyl-[acyl-carrier protein] -> 6-methyl-3-oxo-octanoyl-ACP + acyl carrier protein + CO2  (cytosol)
   Genes: unknown gene and (ERR2221193.contigs.RAST.CDS.897 or ERR2221193.contigs.RAST.CDS.444)
   MetaNetX MNXR47555

36. 6-methyl-3-oxo-octanoyl-ACPNADP+ oxidoreductase, EC 1.1.1.100
   6-methyl-3-oxo-octanoyl-ACP + H+ + NADPH <-> 6-methyl-3-hydroxy-octanoyl-ACP + NADP+  (cytosol)
   Genes: ERR2221193.contigs.RAST.CDS.839 or ERR2221193.contigs.RAST.CDS.2678 or ERR2221193.contigs.RAST.CDS.443 or ERR2221193.contigs.RAST.CDS.76 or ERR2221193.contigs.RAST.CDS.725 or ERR2221193.contigs.RAST.CDS.143
   MetaNetX MNXR27638

37. 6-methyl-3-hydroxy-octanoyl-ACP hydro-lyase, EC 4.2.1.59
   6-methyl-3-hydroxy-octanoyl-ACP -> 6-methyl-trans-oct-2-enoyl-ACP + H2O  (cytosol)
   MetaNetX MNXR27639

38. 6-methyl-trans-oct-2-enoyl-ACPNAD+ oxidoreductase (A-specific), EC 1.3.1.9
   6-methyl-trans-oct-2-enoyl-ACP + H+ + NADH -> 6-methyl-octanoyl-ACP + NAD+  (cytosol)
   MetaNetX MNXR27708

39. 6-methyl-octanoyl-ACPmalonyl-[acyl-carrier-protein] C-acyltransferase (decarboxylating), EC 2.3.1.41
   6-methyl-octanoyl-ACP + H+ + Malonyl-[acyl-carrier protein] -> 8-methyl-3-oxo-decanoyl-ACP + acyl carrier protein + CO2  (cytosol)
   Genes: unknown gene and (ERR2221193.contigs.RAST.CDS.444 or ERR2221193.contigs.RAST.CDS.897)
   MetaNetX MNXR47556

40. 8-methyl-3-oxo-decanoyl-ACPNADP+ oxidoreductase, EC 1.1.1.100
   8-methyl-3-oxo-decanoyl-ACP + H+ + NADPH <-> 8-methyl-3-hydroxy-decanoyl-ACP + NADP+  (cytosol)
   Genes: ERR2221193.contigs.RAST.CDS.2678 or ERR2221193.contigs.RAST.CDS.839 or ERR2221193.contigs.RAST.CDS.443 or ERR2221193.contigs.RAST.CDS.76 or ERR2221193.contigs.RAST.CDS.143 or ERR2221193.contigs.RAST.CDS.725
   MetaNetX MNXR27642

41. 8-methyl-3-hydroxy-decanoyl-ACP hydro-lyase, EC 4.2.1.59
   8-methyl-3-hydroxy-decanoyl-ACP -> 8-methyl-trans-dec-2-enoyl-ACP + H2O  (cytosol)
   MetaNetX MNXR27643

42. 8-methyl-trans-dec-2-enoyl-ACPNAD+ oxidoreductase (A-specific), EC 1.3.1.9
   8-methyl-trans-dec-2-enoyl-ACP + H+ + NADH -> 8-methyl-decanoyl-ACP + NAD+  (cytosol)
   MetaNetX MNXR27709

43. 8-methyl-decanoyl-ACPmalonyl-[acyl-carrier-protein] C-acyltransferase (decarboxylating), EC 2.3.1.41
   8-methyl-decanoyl-ACP + H+ + Malonyl-[acyl-carrier protein] -> 10-methyl-3-oxo-dodecanoyl-ACP + acyl carrier protein + CO2  (cytosol)
   Genes: (ERR2221193.contigs.RAST.CDS.897 or ERR2221193.contigs.RAST.CDS.444) and unknown gene
   MetaNetX MNXR47557

44. 10-methyl-3-oxo-dodecanoyl-ACPNADP+ oxidoreductase, EC 1.1.1.100
   10-methyl-3-oxo-dodecanoyl-ACP + H+ + NADPH <-> 10-methyl-3-hydroxy-dodecanoyl-ACP + NADP+  (cytosol)
   Genes: ERR2221193.contigs.RAST.CDS.443 or ERR2221193.contigs.RAST.CDS.2678 or ERR2221193.contigs.RAST.CDS.839 or ERR2221193.contigs.RAST.CDS.76 or ERR2221193.contigs.RAST.CDS.725 or ERR2221193.contigs.RAST.CDS.143
   MetaNetX MNXR27646

45. 10-methyl-3-hydroxy-dodecanoyl-ACP hydro-lyase, EC 4.2.1.59
   10-methyl-3-hydroxy-dodecanoyl-ACP -> 10-methyl-trans-dodec-2-enoyl-ACP + H2O  (cytosol)
   MetaNetX MNXR27647

46. 10mtddec2eACP[c][e]:nad[c]P+ oxidoreductase (A-specific), EC 1.3.1.10
   10-methyl-trans-dodec-2-enoyl-ACP + H+ + NADPH -> 10-methyl-dodecanoyl-ACP + NADP+  (cytosol)
   MetaNetX MNXR27648

47. 10-methyl-dodecanoyl-ACPmalonyl-[acyl-carrier-protein] C-acyltransferase (decarboxylating), EC 2.3.1.41
   10-methyl-dodecanoyl-ACP + H+ + Malonyl-[acyl-carrier protein] -> 12-methyl-3-oxo-tetra-decanoyl-ACP + acyl carrier protein + CO2  (cytosol)
   Genes: (ERR2221193.contigs.RAST.CDS.897 or ERR2221193.contigs.RAST.CDS.444) and unknown gene
   MetaNetX MNXR47558

48. 12-methyl-3-oxo-tetra-decanoyl-ACPNADP+ oxidoreductase, EC 1.1.1.100
   12-methyl-3-oxo-tetra-decanoyl-ACP + H+ + NADPH <-> 12-methyl-3-hydroxy-tetra-decanoyl-ACP + NADP+  (cytosol)
   Genes: ERR2221193.contigs.RAST.CDS.839 or ERR2221193.contigs.RAST.CDS.2678 or ERR2221193.contigs.RAST.CDS.443 or ERR2221193.contigs.RAST.CDS.143 or ERR2221193.contigs.RAST.CDS.725 or ERR2221193.contigs.RAST.CDS.76
   MetaNetX MNXR27650

49. 12-methyl-3-hydroxy-tetra-decanoyl-ACP hydro-lyase, EC 4.2.1.59
   12-methyl-3-hydroxy-tetra-decanoyl-ACP -> 12-methyl-trans-tetra-dec-2-enoyl-ACP + H2O  (cytosol)
   MetaNetX MNXR27651

50. 12-methyl-trans-tetra-dec-2-enoyl-ACPNAD+ oxidoreductase (A-specific), EC 1.3.1.9
   12-methyl-trans-tetra-dec-2-enoyl-ACP + H+ + NADH -> 12-methyl-tetra-decanoyl-ACP + NAD+  (cytosol)
   MetaNetX MNXR27711

51. 12-methyl-tetra-decanoyl-ACPmalonyl-[acyl-carrier-protein] C-acyltransferase (decarboxylating), EC 2.3.1.41
   12-methyl-tetra-decanoyl-ACP + H+ + Malonyl-[acyl-carrier protein] -> 14-methyl-3-oxo-hexa-decanoyl-ACP + acyl carrier protein + CO2  (cytosol)
   Genes: (ERR2221193.contigs.RAST.CDS.897 or ERR2221193.contigs.RAST.CDS.444) and unknown gene
   MetaNetX MNXR47559

52. 14-methyl-3-oxo-hexa-decanoyl-ACPNADP+ oxidoreductase, EC 1.1.1.100
   14-methyl-3-oxo-hexa-decanoyl-ACP + H+ + NADPH <-> 14-methyl-3-hydroxy-hexa-decanoyl-ACP + NADP+  (cytosol)
   Genes: ERR2221193.contigs.RAST.CDS.443 or ERR2221193.contigs.RAST.CDS.2678 or ERR2221193.contigs.RAST.CDS.839 or ERR2221193.contigs.RAST.CDS.143 or ERR2221193.contigs.RAST.CDS.725 or ERR2221193.contigs.RAST.CDS.76
   MetaNetX MNXR27654

53. 14-methyl-3-hydroxy-hexa-decanoyl-ACP hydro-lyase, EC 4.2.1.59
   14-methyl-3-hydroxy-hexa-decanoyl-ACP -> 14-methyl-trans-hexa-dec-2-enoyl-ACP + H2O  (cytosol)
   MetaNetX MNXR27655

54. 14mtpalm2eACP[c][e]:nad[c]P+ oxidoreductase (A-specific), EC 1.3.1.10
   14-methyl-trans-hexa-dec-2-enoyl-ACP + H+ + NADPH -> 14-methyl-hexa-decanoyl-ACP + NADP+  (cytosol)
   MetaNetX MNXR27656

55. 4-methyl-pentanoyl-ACPmalonyl-[acyl-carrier-protein] C-acyltransferase (decarboxylating), EC 2.3.1.41
   4-methyl-pentanoyl-ACP + H+ + Malonyl-[acyl-carrier protein] -> 6-methyl-3-oxo-heptanoyl-ACP + acyl carrier protein + CO2  (cytosol)
   Genes: unknown gene and (ERR2221193.contigs.RAST.CDS.897 or ERR2221193.contigs.RAST.CDS.444)
   MetaNetX MNXR47569

56. 6-methyl-3-oxo-heptanoyl-ACPNADP+ oxidoreductase, EC 1.1.1.100
   6-methyl-3-oxo-heptanoyl-ACP + H+ + NADPH <-> 6-methyl-3-hydroxy-heptanoyl-ACP + NADP+  (cytosol)
   Genes: ERR2221193.contigs.RAST.CDS.725 or ERR2221193.contigs.RAST.CDS.143 or ERR2221193.contigs.RAST.CDS.76 or ERR2221193.contigs.RAST.CDS.443 or ERR2221193.contigs.RAST.CDS.2678 or ERR2221193.contigs.RAST.CDS.839
   MetaNetX MNXR27688

57. 6-methyl-heptanoyl-ACPmalonyl-[acyl-carrier-protein] C-acyltransferase (decarboxylating), EC 2.3.1.41
   6-methyl-heptanoyl-ACP + H+ + Malonyl-[acyl-carrier protein] -> 8-methyl-3-oxo-nonanoyl-ACP + acyl carrier protein + CO2  (cytosol)
   Genes: (ERR2221193.contigs.RAST.CDS.444 or ERR2221193.contigs.RAST.CDS.897) and unknown gene
   MetaNetX MNXR47570

58. 8-methyl-3-oxo-nonanoyl-ACPNADP+ oxidoreductase, EC 1.1.1.100
   8-methyl-3-oxo-nonanoyl-ACP + H+ + NADPH <-> 8-methyl-3-hydroxy-nonanoyl-ACP + NADP+  (cytosol)
   Genes: ERR2221193.contigs.RAST.CDS.76 or ERR2221193.contigs.RAST.CDS.143 or ERR2221193.contigs.RAST.CDS.725 or ERR2221193.contigs.RAST.CDS.2678 or ERR2221193.contigs.RAST.CDS.443 or ERR2221193.contigs.RAST.CDS.839
   MetaNetX MNXR27692

59. 8-methyl-nonanoyl-ACPmalonyl-[acyl-carrier-protein] C-acyltransferase (decarboxylating), EC 2.3.1.41
   8-methyl-nonanoyl-ACP + H+ + Malonyl-[acyl-carrier protein] -> 10-methyl-3-oxo-undecanoyl-ACP + acyl carrier protein + CO2  (cytosol)
   Genes: (ERR2221193.contigs.RAST.CDS.897 or ERR2221193.contigs.RAST.CDS.444) and unknown gene
   MetaNetX MNXR47571

60. 10-methyl-3-oxo-undecanoyl-ACPNADP+ oxidoreductase, EC 1.1.1.100
   10-methyl-3-oxo-undecanoyl-ACP + H+ + NADPH <-> 10-methyl-3-hydroxy-undecanoyl-ACP + NADP+  (cytosol)
   Genes: ERR2221193.contigs.RAST.CDS.2678 or ERR2221193.contigs.RAST.CDS.839 or ERR2221193.contigs.RAST.CDS.443 or ERR2221193.contigs.RAST.CDS.76 or ERR2221193.contigs.RAST.CDS.725 or ERR2221193.contigs.RAST.CDS.143
   MetaNetX MNXR27696

61. Fatty-Acid- Coenzyme A Ligase (Tetradecanoate), EC 6.2.1.3
   ATP + CoA + tetradecanoate (n-C14:0) -> AMP + Diphosphate + Tetradecanoyl-CoA (n-C14:0CoA)  (cytosol)
   Genes: ERR2221193.contigs.RAST.CDS.898 or ERR2221193.contigs.RAST.CDS.1151 or ERR2221193.contigs.RAST.CDS.2049 or ERR2221193.contigs.RAST.CDS.670 or ERR2221193.contigs.RAST.CDS.2418 or ERR2221193.contigs.RAST.CDS.2423 or ERR2221193.contigs.RAST.CDS.2336 or ERR2221193.contigs.RAST.CDS.1227

62. C160 Fatty Acid Activation, EC 6.2.1.3
   ATP + CoA + Hexadecanoate (n-C16:0) -> AMP + Palmitoyl-CoA (n-C16:0CoA) + Diphosphate  (cytosol)
   Genes: ERR2221193.contigs.RAST.CDS.1227 or ERR2221193.contigs.RAST.CDS.2418 or ERR2221193.contigs.RAST.CDS.2423 or ERR2221193.contigs.RAST.CDS.2336 or ERR2221193.contigs.RAST.CDS.2049 or ERR2221193.contigs.RAST.CDS.670 or ERR2221193.contigs.RAST.CDS.898 or ERR2221193.contigs.RAST.CDS.1151

63. Fatty-Acid- Coenzyme A Ligase (Hexadecenoate)
   ATP + CoA + Hexadecenoate (n-C16:1) <-> AMP + Hexadecenoyl-CoA (n-C16:1CoA) + Diphosphate  (cytosol)
   Genes: ERR2221193.contigs.RAST.CDS.1227 or ERR2221193.contigs.RAST.CDS.2336 or ERR2221193.contigs.RAST.CDS.2423 or ERR2221193.contigs.RAST.CDS.2418 or ERR2221193.contigs.RAST.CDS.670 or ERR2221193.contigs.RAST.CDS.2049 or ERR2221193.contigs.RAST.CDS.1151 or ERR2221193.contigs.RAST.CDS.898
   MetaNetX MNXR99156

64. C180 Fatty Acid Activation, EC 6.2.1.3
   ATP + CoA + octadecanoate (n-C18:0) -> AMP + Diphosphate + Stearoyl-CoA (n-C18:0CoA)  (cytosol)
   Genes: ERR2221193.contigs.RAST.CDS.898 or ERR2221193.contigs.RAST.CDS.1151 or ERR2221193.contigs.RAST.CDS.670 or ERR2221193.contigs.RAST.CDS.2049 or ERR2221193.contigs.RAST.CDS.2423 or ERR2221193.contigs.RAST.CDS.2336 or ERR2221193.contigs.RAST.CDS.2418 or ERR2221193.contigs.RAST.CDS.1227

65. C181 Fatty Acid Activation, EC 6.2.1.3
   ATP + CoA + octadecenoate (n-C18:1) -> AMP + Octadecenoyl-CoA (n-C18:1CoA) + Diphosphate  (cytosol)
   Genes: ERR2221193.contigs.RAST.CDS.1227 or ERR2221193.contigs.RAST.CDS.2336 or ERR2221193.contigs.RAST.CDS.2423 or ERR2221193.contigs.RAST.CDS.2418 or ERR2221193.contigs.RAST.CDS.670 or ERR2221193.contigs.RAST.CDS.2049 or ERR2221193.contigs.RAST.CDS.1151 or ERR2221193.contigs.RAST.CDS.898

66. fatty-acid--CoA ligase (ANTEISO15), EC 6.2.1.3
   ATP + CoA + Fatty acid (Anteiso-C15:0) <-> fa4coa,Anteiso-C15:0 CoA Anteisopentadecanoyl-CoA + AMP + Diphosphate  (cytosol)
   Genes: ERR2221193.contigs.RAST.CDS.2418 or ERR2221193.contigs.RAST.CDS.2336 or ERR2221193.contigs.RAST.CDS.2423 or ERR2221193.contigs.RAST.CDS.1227 or ERR2221193.contigs.RAST.CDS.898 or ERR2221193.contigs.RAST.CDS.1151 or ERR2221193.contigs.RAST.CDS.2049 or ERR2221193.contigs.RAST.CDS.670
   MetaNetX MNXR27602

67. fatty-acid--CoA ligase (ANTEISO17), EC 6.2.1.3
   ATP + CoA + Fatty acid (Anteiso-C17:0) <-> fa12coa,Anteiso-C17:0 CoA Anteisoheptadecanoyl-CoA + AMP + Diphosphate  (cytosol)
   Genes: ERR2221193.contigs.RAST.CDS.2418 or ERR2221193.contigs.RAST.CDS.2423 or ERR2221193.contigs.RAST.CDS.2336 or ERR2221193.contigs.RAST.CDS.1227 or ERR2221193.contigs.RAST.CDS.1151 or ERR2221193.contigs.RAST.CDS.898 or ERR2221193.contigs.RAST.CDS.2049 or ERR2221193.contigs.RAST.CDS.670
   MetaNetX MNXR27605

68. fatty-acid--CoA ligase (ISO14), EC 6.2.1.3
   ATP + CoA + Fatty acid (Iso-C14:0) <-> AMP + fa1coa,Iso-C14:0 CoA Isotetradecanoyl-CoA + Diphosphate  (cytosol)
   Genes: ERR2221193.contigs.RAST.CDS.1227 or ERR2221193.contigs.RAST.CDS.2423 or ERR2221193.contigs.RAST.CDS.2336 or ERR2221193.contigs.RAST.CDS.2418 or ERR2221193.contigs.RAST.CDS.670 or ERR2221193.contigs.RAST.CDS.2049 or ERR2221193.contigs.RAST.CDS.1151 or ERR2221193.contigs.RAST.CDS.898
   MetaNetX MNXR27601

69. fatty-acid--CoA ligase (ISO15), EC 6.2.1.3
   ATP + CoA + Fatty acid (Iso-C15:0) <-> AMP + fa3coa,Iso-C15:0 CoA Isopentadecanoyl-CoA + Diphosphate  (cytosol)
   Genes: ERR2221193.contigs.RAST.CDS.2049 or ERR2221193.contigs.RAST.CDS.670 or ERR2221193.contigs.RAST.CDS.1151 or ERR2221193.contigs.RAST.CDS.898 or ERR2221193.contigs.RAST.CDS.1227 or ERR2221193.contigs.RAST.CDS.2418 or ERR2221193.contigs.RAST.CDS.2423 or ERR2221193.contigs.RAST.CDS.2336
   MetaNetX MNXR27603

70. fatty-acid--CoA ligase (ISO16), EC 6.2.1.3
   ATP + CoA + Fatty acid (iso-C16:0) <-> AMP + fa6coa,Iso-C16:0 CoA Isohexadecanoyl-CoA + Diphosphate  (cytosol)
   Genes: ERR2221193.contigs.RAST.CDS.2336 or ERR2221193.contigs.RAST.CDS.2423 or ERR2221193.contigs.RAST.CDS.2418 or ERR2221193.contigs.RAST.CDS.1227 or ERR2221193.contigs.RAST.CDS.898 or ERR2221193.contigs.RAST.CDS.1151 or ERR2221193.contigs.RAST.CDS.670 or ERR2221193.contigs.RAST.CDS.2049
   MetaNetX MNXR27604

71. fatty-acid--CoA ligase (ISO17), EC 6.2.1.3
   ATP + CoA + Fatty acid (Iso-C17:0) <-> AMP + fa11coa, Iso-C17:0 CoA Isoheptadecanoyl-CoA + Diphosphate  (cytosol)
   Genes: ERR2221193.contigs.RAST.CDS.2418 or ERR2221193.contigs.RAST.CDS.2423 or ERR2221193.contigs.RAST.CDS.2336 or ERR2221193.contigs.RAST.CDS.1227 or ERR2221193.contigs.RAST.CDS.898 or ERR2221193.contigs.RAST.CDS.1151 or ERR2221193.contigs.RAST.CDS.2049 or ERR2221193.contigs.RAST.CDS.670
   MetaNetX MNXR27606

72. beta-ketoacyl-ACP synthase, EC 2.3.1.41
   Acetyl-ACP + H+ + Malonyl-[acyl-carrier protein] -> acyl carrier protein + Acetoacetyl-ACP + CO2  (cytosol)
   Genes: (ERR2221193.contigs.RAST.CDS.444 or ERR2221193.contigs.RAST.CDS.897) and unknown gene
   MetaNetX MNXR83172

73. 3-oxoacyl-[acyl-carrier-protein] reductase (n-C4:0), EC 1.1.1.100
   Acetoacetyl-ACP + H+ + NADPH <-> (3R)-3-Hydroxyacyl-[acyl-carrier protein] + NADP+  (cytosol)
   Genes: ERR2221193.contigs.RAST.CDS.76 or ERR2221193.contigs.RAST.CDS.725 or ERR2221193.contigs.RAST.CDS.143 or ERR2221193.contigs.RAST.CDS.2678 or ERR2221193.contigs.RAST.CDS.443 or ERR2221193.contigs.RAST.CDS.839
   MetaNetX MNXR74285

74. 3-hydroxyacyl-[acyl-carrier-protein] dehydratase (n-C4:0), EC 4.2.1.59
   (3R)-3-Hydroxyacyl-[acyl-carrier protein] -> But-2-enoyl-[acyl-carrier protein] + H2O  (cytosol)
   MetaNetX MNXR71008

75. enoyl-[acyl-carrier-protein] reductase (NADH) (n-C4:0), EC 1.3.1.9
   But-2-enoyl-[acyl-carrier protein] + H+ + NADH -> Butyryl-ACP (n-C4:0ACP) + NAD+  (cytosol)

76. 3-oxoacyl-[acyl-carrier-protein] synthase (n-C6:0), EC 2.3.1.41
   Butyryl-ACP (n-C4:0ACP) + H+ + Malonyl-[acyl-carrier protein] -> 3-Oxohexanoyl-[acyl-carrier protein] + acyl carrier protein + CO2  (cytosol)
   Genes: unknown gene and (ERR2221193.contigs.RAST.CDS.897 or ERR2221193.contigs.RAST.CDS.444)
   MetaNetX MNXR81385

77. 3-oxoacyl-[acyl-carrier-protein] reductase (n-C6:0), EC 1.1.1.100
   3-Oxohexanoyl-[acyl-carrier protein] + H+ + NADPH <-> (R)-3-Hydroxyhexanoyl-[acyl-carrier protein] + NADP+  (cytosol)
   Genes: ERR2221193.contigs.RAST.CDS.725 or ERR2221193.contigs.RAST.CDS.143 or ERR2221193.contigs.RAST.CDS.76 or ERR2221193.contigs.RAST.CDS.839 or ERR2221193.contigs.RAST.CDS.2678 or ERR2221193.contigs.RAST.CDS.443
   MetaNetX MNXR68190

78. 3-hydroxyacyl-[acyl-carrier-protein] dehydratase (n-C6:0), EC 4.2.1.59
   (R)-3-Hydroxyhexanoyl-[acyl-carrier protein] -> H2O + trans-Hex-2-enoyl-[acyl-carrier protein]  (cytosol)
   MetaNetX MNXR68177

79. enoyl-[acyl-carrier-protein] reductase (NADH) (n-C6:0), EC 1.3.1.9
   H+ + NADH + trans-Hex-2-enoyl-[acyl-carrier protein] -> Hexanoyl-ACP (n-C6:0ACP) + NAD+  (cytosol)
   MetaNetX MNXR68780

80. 3-oxoacyl-[acyl-carrier-protein] synthase (n-C8:0), EC 2.3.1.41
   H+ + Hexanoyl-ACP (n-C6:0ACP) + Malonyl-[acyl-carrier protein] -> 3-Oxooctanoyl-[acyl-carrier protein] + acyl carrier protein + CO2  (cytosol)
   Genes: (ERR2221193.contigs.RAST.CDS.897 or ERR2221193.contigs.RAST.CDS.444) and unknown gene
   MetaNetX MNXR81386

81. 3-oxoacyl-[acyl-carrier-protein] reductase (n-C8:0), EC 1.1.1.100
   3-Oxooctanoyl-[acyl-carrier protein] + H+ + NADPH <-> (R)-3-Hydroxyoctanoyl-[acyl-carrier protein] + NADP+  (cytosol)
   Genes: ERR2221193.contigs.RAST.CDS.76 or ERR2221193.contigs.RAST.CDS.725 or ERR2221193.contigs.RAST.CDS.143 or ERR2221193.contigs.RAST.CDS.839 or ERR2221193.contigs.RAST.CDS.2678 or ERR2221193.contigs.RAST.CDS.443
   MetaNetX MNXR68191

82. 3-hydroxyacyl-[acyl-carrier-protein] dehydratase (n-C8:0), EC 4.2.1.59
   (R)-3-Hydroxyoctanoyl-[acyl-carrier protein] -> H2O + trans-Oct-2-enoyl-[acyl-carrier protein]  (cytosol)
   MetaNetX MNXR68178

83. enoyl-[acyl-carrier-protein] reductase (NADH) (n-C8:0), EC 1.3.1.9
   H+ + NADH + trans-Oct-2-enoyl-[acyl-carrier protein] -> NAD+ + Octanoyl-ACP (n-C8:0ACP)  (cytosol)
   MetaNetX MNXR68782

84. 3-oxoacyl-[acyl-carrier-protein] synthase (n-C10:0), EC 2.3.1.41
   H+ + Malonyl-[acyl-carrier protein] + Octanoyl-ACP (n-C8:0ACP) -> 3-Oxodecanoyl-[acyl-carrier protein] + acyl carrier protein + CO2  (cytosol)
   Genes: (ERR2221193.contigs.RAST.CDS.444 or ERR2221193.contigs.RAST.CDS.897) and unknown gene
   MetaNetX MNXR81380

85. 3-oxoacyl-[acyl-carrier-protein] reductase (n-C10:0), EC 1.1.1.100
   3-Oxodecanoyl-[acyl-carrier protein] + H+ + NADPH <-> (R)-3-Hydroxydecanoyl-[acyl-carrier protein] + NADP+  (cytosol)
   Genes: ERR2221193.contigs.RAST.CDS.2678 or ERR2221193.contigs.RAST.CDS.839 or ERR2221193.contigs.RAST.CDS.443 or ERR2221193.contigs.RAST.CDS.143 or ERR2221193.contigs.RAST.CDS.725 or ERR2221193.contigs.RAST.CDS.76
   MetaNetX MNXR68183

86. 3-hydroxyacyl-[acyl-carrier-protein] dehydratase (n-C10:0), EC 4.2.1.59
   (R)-3-Hydroxydecanoyl-[acyl-carrier protein] -> H2O + trans-Dec-2-enoyl-[acyl-carrier protein]  (cytosol)
   MetaNetX MNXR68167

87. enoyl-[acyl-carrier-protein] reductase (NADH) (n-C10:0), EC 1.3.1.9
   H+ + NADH + trans-Dec-2-enoyl-[acyl-carrier protein] -> Decanoyl-ACP (n-C10:0ACP) + NAD+  (cytosol)
   MetaNetX MNXR68768

88. 3-oxoacyl-[acyl-carrier-protein] synthase (n-C12:0), EC 2.3.1.41
   Decanoyl-ACP (n-C10:0ACP) + H+ + Malonyl-[acyl-carrier protein] -> 3-Oxododecanoyl-[acyl-carrier protein] + acyl carrier protein + CO2  (cytosol)
   Genes: unknown gene and (ERR2221193.contigs.RAST.CDS.444 or ERR2221193.contigs.RAST.CDS.897)
   MetaNetX MNXR81381

89. 3-oxoacyl-[acyl-carrier-protein] reductase (n-C12:0), EC 1.1.1.100
   3-Oxododecanoyl-[acyl-carrier protein] + H+ + NADPH <-> (R)-3-Hydroxydodecanoyl-[acyl-carrier protein] + NADP+  (cytosol)
   Genes: ERR2221193.contigs.RAST.CDS.2678 or ERR2221193.contigs.RAST.CDS.443 or ERR2221193.contigs.RAST.CDS.839 or ERR2221193.contigs.RAST.CDS.76 or ERR2221193.contigs.RAST.CDS.725 or ERR2221193.contigs.RAST.CDS.143
   MetaNetX MNXR68184

90. 3-hydroxyacyl-[acyl-carrier-protein] dehydratase (n-C12:0), EC 4.2.1.59
   (R)-3-Hydroxydodecanoyl-[acyl-carrier protein] -> H2O + trans-Dodec-2-enoyl-[acyl-carrier protein]  (cytosol)
   MetaNetX MNXR68168

91. enoyl-[acyl-carrier-protein] reductase (NADH) (n-C12:0), EC 1.3.1.9
   H+ + NADH + trans-Dodec-2-enoyl-[acyl-carrier protein] -> Dodecanoyl-ACP (n-C12:0ACP) + NAD+  (cytosol)
   MetaNetX MNXR68770

92. 3-oxoacyl-[acyl-carrier-protein] synthase (n-C14:0), EC 2.3.1.41
   Dodecanoyl-ACP (n-C12:0ACP) + H+ + Malonyl-[acyl-carrier protein] -> 3-Oxotetradecanoyl-[acyl-carrier protein] + acyl carrier protein + CO2  (cytosol)
   Genes: (ERR2221193.contigs.RAST.CDS.444 or ERR2221193.contigs.RAST.CDS.897) and unknown gene
   MetaNetX MNXR81382

93. 3-oxoacyl-[acyl-carrier-protein] reductase (n-C14:0), EC 1.1.1.100
   3-Oxotetradecanoyl-[acyl-carrier protein] + H+ + NADPH <-> (R)-3-Hydroxytetradecanoyl-[acyl-carrier protein] + NADP+  (cytosol)
   Genes: ERR2221193.contigs.RAST.CDS.443 or ERR2221193.contigs.RAST.CDS.2678 or ERR2221193.contigs.RAST.CDS.839 or ERR2221193.contigs.RAST.CDS.76 or ERR2221193.contigs.RAST.CDS.725 or ERR2221193.contigs.RAST.CDS.143
   MetaNetX MNXR68185

94. 3-hydroxyacyl-[acyl-carrier-protein] dehydratase (n-C14:0), EC 4.2.1.59
   (R)-3-Hydroxytetradecanoyl-[acyl-carrier protein] -> H2O + trans-Tetradec-2-enoyl-[acyl-carrier protein]  (cytosol)
   MetaNetX MNXR68170

95. enoyl-[acyl-carrier-protein] reductase (NADH) (n-C14:0), EC 1.3.1.9
   H+ + NADH + trans-Tetradec-2-enoyl-[acyl-carrier protein] -> Myristoyl-ACP (n-C14:0ACP) + NAD+  (cytosol)
   MetaNetX MNXR68773

96. 3-oxoacyl-[acyl-carrier-protein] synthase (n-C16:0), EC 2.3.1.41
   H+ + Malonyl-[acyl-carrier protein] + Myristoyl-ACP (n-C14:0ACP) -> 3-Oxohexadecanoyl-[acyl-carrier protein] + acyl carrier protein + CO2  (cytosol)
   Genes: (ERR2221193.contigs.RAST.CDS.897 or ERR2221193.contigs.RAST.CDS.444) and unknown gene
   MetaNetX MNXR81383

97. 3-oxoacyl-[acyl-carrier-protein] reductase (n-C16:0), EC 1.1.1.100
   3-Oxohexadecanoyl-[acyl-carrier protein] + H+ + NADPH <-> R-3-hydroxypalmitoyl-[acyl-carrier protein] + NADP+  (cytosol)
   Genes: ERR2221193.contigs.RAST.CDS.725 or ERR2221193.contigs.RAST.CDS.143 or ERR2221193.contigs.RAST.CDS.76 or ERR2221193.contigs.RAST.CDS.839 or ERR2221193.contigs.RAST.CDS.2678 or ERR2221193.contigs.RAST.CDS.443
   MetaNetX MNXR68186

98. 3-hydroxyacyl-[acyl-carrier-protein] dehydratase (n-C16:0), EC 4.2.1.59
   R-3-hydroxypalmitoyl-[acyl-carrier protein] -> H2O + trans-Hexadec-2-enoyl-[acyl-carrier protein]  (cytosol)
   MetaNetX MNXR68172

99. enoyl-[acyl-carrier-protein] reductase (NADH) (n-C16:0), EC 1.3.1.9
   H+ + NADH + trans-Hexadec-2-enoyl-[acyl-carrier protein] -> NAD+ + Palmitoyl-ACP (n-C16:0ACP)  (cytosol)
   MetaNetX MNXR74372

100. 3-oxoacyl-[acyl-carrier-protein] synthase (n-C18:0), EC 2.3.1.41
   H+ + Malonyl-[acyl-carrier protein] + Palmitoyl-ACP (n-C16:0ACP) -> 3-Oxooctadecanoyl-[acyl-carrier protein] + acyl carrier protein + CO2  (cytosol)
   Genes: unknown gene and (ERR2221193.contigs.RAST.CDS.897 or ERR2221193.contigs.RAST.CDS.444)
   MetaNetX MNXR79893

101. 3-oxoacyl-[acyl-carrier-protein] reductase (n-C18:0), EC 1.1.1.100
   3-Oxooctadecanoyl-[acyl-carrier protein] + H+ + NADPH <-> (R)-3-Hydroxyoctadecanoyl-[acyl-carrier protein] + NADP+  (cytosol)
   Genes: ERR2221193.contigs.RAST.CDS.76 or ERR2221193.contigs.RAST.CDS.725 or ERR2221193.contigs.RAST.CDS.143 or ERR2221193.contigs.RAST.CDS.2678 or ERR2221193.contigs.RAST.CDS.443 or ERR2221193.contigs.RAST.CDS.839
   MetaNetX MNXR27735

102. 3-hydroxyacyl-[acyl-carrier-protein] dehydratase (n-C18:0), EC 4.2.1.59
   (R)-3-Hydroxyoctadecanoyl-[acyl-carrier protein] -> H2O + trans-octadec-2-enoyl-[acyl-carrier protein]  (cytosol)
   MetaNetX MNXR27736

103. enoyl-[acyl-carrier-protein] reductase (NADH) (n-C18:0), EC 1.3.1.9
   H+ + NADH + trans-octadec-2-enoyl-[acyl-carrier protein] -> NAD+ + Octadecanoyl-ACP (n-C18:0ACP)  (cytosol)
   MetaNetX MNXR27738

Genes: ERR2221193.contigs.RAST.CDS.2678, ERR2221193.contigs.RAST.CDS.839, ERR2221193.contigs.RAST.CDS.443, ERR2221193.contigs.RAST.CDS.143, ERR2221193.contigs.RAST.CDS.725, ERR2221193.contigs.RAST.CDS.76, ERR2221193.contigs.RAST.CDS.444, ERR2221193.contigs.RAST.CDS.897, ERR2221193.contigs.RAST.CDS.898, ERR2221193.contigs.RAST.CDS.1151, ERR2221193.contigs.RAST.CDS.2049, ERR2221193.contigs.RAST.CDS.670, ERR2221193.contigs.RAST.CDS.2418, ERR2221193.contigs.RAST.CDS.2423, ERR2221193.contigs.RAST.CDS.2336, ERR2221193.contigs.RAST.CDS.1227